Organism: Setaria viridis
Source: MapMan bin assignment (PLAZA 5.0)

Genes assigned to this bin (1):
- Sevir.2G141300

MapMan bin: Protein translocation > chloroplast > inner envelope TIC translocation system > redox regulon complex > component Tic32
Identifier: 23.1.3.5.1
Parent bin: Protein translocation > chloroplast > inner envelope TIC translocation system > redox regulon complex
